# Amino sugar and nucleotide sugar metabolism - Mycolicibacillus koreensis
KEGG pathway mkr00520
Organism: Mycolicibacillus koreensis (Prokaryotes > Bacteria > Actinomycetota > Mycolicibacillus)
Projected from a reference pathway through KEGG orthologs, so not all of it need apply to this organism.
Class: Metabolism > Glycan biosynthesis and metabolism

UDP-MurNAc biosynthesis, Fru-6P => UDP-MurNAc (module M00995, complete in this genome)
1) D-Fructose 6-phosphate => D-Glucosamine 6-phosphate. L-Glutamine + D-Fructose 6-phosphate <=> L-Glutamate + D-Glucosamine 6-phosphate (R00768, EC 2.6.1.16). Catalysed by glutamine---fructose-6-phosphate transaminase (isomerizing): glmS (MKOR_21770).
2) D-Glucosamine 6-phosphate <=> alpha-D-Glucosamine 1-phosphate. alpha-D-Glucosamine 1-phosphate <=> D-Glucosamine 6-phosphate (R02060, EC 5.4.2.10). Catalysed by phosphoglucosamine mutase: glmM (MKOR_22090).
3) alpha-D-Glucosamine 1-phosphate => N-Acetyl-alpha-D-glucosamine 1-phosphate. Acetyl-CoA + alpha-D-Glucosamine 1-phosphate <=> CoA + N-Acetyl-alpha-D-glucosamine 1-phosphate (R05332, EC 2.3.1.157). Catalysed by bifunctional UDP-N-acetylglucosamine pyrophosphorylase / glucosamine-1-phosphate N-acetyltransferase: glmU (MKOR_39760).
4) N-Acetyl-alpha-D-glucosamine 1-phosphate => UDP-N-acetyl-alpha-D-glucosamine. UTP + N-Acetyl-alpha-D-glucosamine 1-phosphate <=> Diphosphate + UDP-N-acetyl-alpha-D-glucosamine (R00416, EC 2.7.7.23). Catalysed by bifunctional UDP-N-acetylglucosamine pyrophosphorylase / glucosamine-1-phosphate N-acetyltransferase: glmU.
5) UDP-N-acetyl-alpha-D-glucosamine => UDP-N-acetyl-3-(1-carboxyvinyl)-D-glucosamine. Phosphoenolpyruvate + UDP-N-acetyl-alpha-D-glucosamine <=> UDP-N-acetyl-3-(1-carboxyvinyl)-D-glucosamine + Orthophosphate (R00660, EC 2.5.1.7). Catalysed by UDP-N-acetylglucosamine 1-carboxyvinyltransferase: murA (MKOR_01620).
6) UDP-N-acetyl-3-(1-carboxyvinyl)-D-glucosamine => UDP-N-acetylmuramate. UDP-N-acetylmuramate + NAD+ <=> UDP-N-acetyl-3-(1-carboxyvinyl)-D-glucosamine + NADH + H+ (R03191, EC 1.3.1.98). Catalysed by UDP-N-acetylmuramate dehydrogenase: murB_1 (MKOR_12900), murB_2 (MKOR_25400). Alternatively: UDP-N-acetylmuramate + NADP+ <=> UDP-N-acetyl-3-(1-carboxyvinyl)-D-glucosamine + NADPH + H+ (R03192, EC 1.3.1.98). Catalysed by UDP-N-acetylmuramate dehydrogenase: murB_1, murB_2.

UDP-Glc biosynthesis, Glc => UDP-Glc (module M00549, complete in this genome)
1) alpha-D-Glucose => alpha-D-Glucose 6-phosphate. ATP + alpha-D-Glucose <=> ADP + alpha-D-Glucose 6-phosphate (R01786, EC 2.7.1.2). Catalysed by glucokinase: MKOR_23010. Alternatively: Polyphosphate + alpha-D-Glucose <=> Polyphosphate + alpha-D-Glucose 6-phosphate (R02189, EC 2.7.1.63). Catalysed by polyphosphate glucokinase: MKOR_15160.
2) alpha-D-Glucose 6-phosphate <=> D-Glucose 1-phosphate. D-Glucose 1-phosphate <=> alpha-D-Glucose 6-phosphate (R00959, EC 5.4.2.2). Catalysed by phosphoglucomutase: pgm (MKOR_18500).
3) D-Glucose 1-phosphate <=> UDP-glucose. UTP + D-Glucose 1-phosphate <=> Diphosphate + UDP-glucose (R00289, EC 2.7.7.9). Catalysed by UTP--glucose-1-phosphate uridylyltransferase: galU (MKOR_39250).

GDP-Man biosynthesis, Fru-6P => GDP-Man (module M01000, complete in this genome)
1) D-Fructose 6-phosphate <=> D-Mannose 6-phosphate. D-Mannose 6-phosphate <=> D-Fructose 6-phosphate (R00772, EC 5.3.1.8). Catalysed by mannose-6-phosphate isomerase: manA (MKOR_20150).
2) D-Mannose 6-phosphate <=> D-Mannose 1-phosphate (R01818, EC 5.4.2.8). Catalysed by phosphomannomutase: manB_1 (MKOR_20170), pmmB (MKOR_21000).
3) D-Mannose 1-phosphate <=> GDP-mannose. GTP + D-Mannose 1-phosphate <=> Diphosphate + GDP-mannose (R00885, EC 2.7.7.13). Catalysed by mannose-1-phosphate guanylyltransferase: manB_2 (MKOR_20240).

UDP-Gal biosynthesis, Gal => UDP-Gal (module M00554, complete in this genome)
1) alpha-D-Galactose => alpha-D-Galactose 1-phosphate. ATP + alpha-D-Galactose <=> ADP + alpha-D-Galactose 1-phosphate (R01092, EC 2.7.1.6). Catalysed by galactokinase: galK (MKOR_23920).
2) alpha-D-Galactose 1-phosphate <=> UDP-alpha-D-galactose. UDP-glucose + alpha-D-Galactose 1-phosphate <=> D-Glucose 1-phosphate + UDP-alpha-D-galactose (R00955, EC 2.7.7.12). Catalysed by UDPglucose--hexose-1-phosphate uridylyltransferase: galT (MKOR_23930).

UDP-Galf biosynthesis, UDP-Glc => UDP-Galf (module M01004, complete in this genome)
1) UDP-glucose <=> UDP-alpha-D-galactose (R00291, EC 5.1.3.2). Catalysed by UDP-glucose 4-epimerase: MKOR_24720, galE1 (MKOR_34850).
2) UDP-alpha-D-galactose <=> UDP-alpha-D-galactofuranose (R00505, EC 5.4.99.9). Catalysed by UDP-galactopyranose mutase: glf (MKOR_32850).

Further reactions
N-Acetyl-D-glucosamine 6-phosphate => D-Glucosamine 6-phosphate. N-Acetyl-D-glucosamine 6-phosphate + H2O <=> D-Glucosamine 6-phosphate + Acetate (R02059, EC 3.5.1.25). Catalysed by N-acetylglucosamine-6-phosphate deacetylase: nagA (MKOR_21190).
Chitobiose => N-Acetyl-D-glucosamine. Chitobiose + H2O <=> 2 N-Acetyl-D-glucosamine (R00022, EC 3.2.1.52). Catalysed by beta-N-acetylhexosaminidase: MKOR_28490.
alpha-D-Glucose 6-phosphate <=> beta-D-Fructose 6-phosphate (R02740, EC 5.3.1.9). Catalysed by glucose-6-phosphate isomerase: pgi (MKOR_38910).
alpha-D-Glucose 6-phosphate <=> D-Fructose 6-phosphate (R13199, EC 5.3.1.9). Catalysed by glucose-6-phosphate isomerase: pgi.
D-Glucose 1-phosphate <=> ADP-glucose. ATP + D-Glucose 1-phosphate <=> Diphosphate + ADP-glucose (R00948, EC 2.7.7.27). Catalysed by glucose-1-phosphate adenylyltransferase: glgC (MKOR_00750).
D-Glucose 1-phosphate => dTDP-glucose. dTTP + D-Glucose 1-phosphate <=> Diphosphate + dTDP-glucose (R02328, EC 2.7.7.24). Catalysed by glucose-1-phosphate thymidylyltransferase: rmlA (MKOR_27680).
UDP-L-arabinose <=> UDP-L-arabinofuranose (R09009, EC 5.4.99.9). Catalysed by UDP-galactopyranose mutase: glf.
D-Fructose => D-Fructose 6-phosphate. ATP + D-Fructose <=> ADP + D-Fructose 6-phosphate (R00760, EC 2.7.1.4). Catalysed by fructokinase: MKOR_38760.

Modules complete in this genome
UDP-Glc biosynthesis, Glc => UDP-Glc (M00549)
UDP-Gal biosynthesis, Gal => UDP-Gal (M00554)
UDP-GlcNAc biosynthesis, prokaryotes, Fru-6P => UDP-GlcNAc (M00909)
UDP-MurNAc biosynthesis, Fru-6P => UDP-MurNAc (M00995)
UDP-Galf biosynthesis, UDP-Glc => UDP-Galf (M01004)
GDP-Man biosynthesis, Fru-6P => GDP-Man (M01000)
